# Nucleotide excision repair - Bifidobacterium catenulatum subsp. kashiwanohense JCM 15439 = DSM 21854
KEGG pathway bks03420
Organism: Bifidobacterium catenulatum subsp. kashiwanohense JCM 15439 = DSM 21854 (Prokaryotes > Bacteria > Actinomycetota > Bifidobacterium)
Projected from a reference pathway through KEGG orthologs, so not all of it need apply to this organism.
Class: Genetic Information Processing > Replication and repair

Nucleotide excision repair (NER) is a mechanism to recognize and repair bulky DNA damage caused by compounds, environmental carcinogens, and exposure to UV-light. In humans hereditary defects in the NER pathway are linked to at least three diseases: xeroderma pigmentosum (XP), Cockayne syndrome (CS), and trichothiodystrophy (TTD). The repair of damaged DNA involves at least 30 polypeptides within two different sub-pathways of NER known as transcription-coupled repair (TCR-NER) and global genome repair (GGR-NER). TCR refers to the expedited repair of lesions located in the actively transcribed strand of genes by RNA polymerase II (RNAP II). In GGR-NER the first step of damage recognition involves XPC-hHR23B complex together with XPE complex (in prokaryotes, uvrAB complex). The following steps of GGR-NER and TCR-NER are similar.

Genes:
* BBKW_0739: transcription-repair coupling factor [K03723; EC 5.6.2.4]
* BBKW_1015: excinuclease ABC subunit A [K03701]
* BBKW_0856: excinuclease ATPase subunit [K03701]
* BBKW_0771: excinuclease ABC subunit B [K03702]
* BBKW_1016: excinuclease ABC subunit C [K03703]
* BBKW_0813: ATP-dependent DNA helicase PcrA [K03657; EC 5.6.2.4]
* BBKW_1473: putative DNA helicase [K03657; EC 5.6.2.4]
* BBKW_1630: putative DNA helicase [K03657; EC 5.6.2.4]
* BBKW_1540: DNA helicase [K03657; EC 5.6.2.4]
* BBKW_1186: DNA ligase [K01972; EC 6.5.1.2]
